EMBL GEMs Rhizobium gallicum bv gallicum R602: Glyoxylate Metabolism
Organism: Rhizobium gallicum bv gallicum R602
3 reactions and 5 genes.
The model file names no subsystems; reactions are grouped by the subsystem or pathway that their identifiers have in BiGG, VMH, KEGG or MetaCyc, so a group may be only a fragment of its pathway.

- ATP + (R)-Glycerate -> 3-Phospho-D-glycerate + ADP + H+ in the cytosol. Glycerate kinase (EC 2.7.1.31), encoded by WP_040114565.1.
- Glyoxylate + H+ + Nicotinamide adenine dinucleotide - reduced -> Glycolate + Nicotinamide adenine dinucleotide in the cytosol. Glycolate dehydrogenase (NAD) (EC 1.1.1.79), encoded by WP_039843549.1 or WP_039843911.1 or WP_039845678.1 or WP_040115720.1.
- Glyoxylate + H+ + Nicotinamide adenine dinucleotide phosphate - reduced -> Glycolate + Nicotinamide adenine dinucleotide phosphate in the cytosol. Glycolate dehydrogenase (NADP) (EC 1.1.1.79), encoded by WP_039843549.1 or WP_039843911.1 or WP_039845678.1.